# Oxidative phosphorylation - Brevibacterium luteolum
KEGG pathway blut00190
Organism: Brevibacterium luteolum (Prokaryotes > Bacteria > Actinomycetota > Brevibacterium)
Genes are placed on KEGG's reference pathway by orthology. The organism may not use every step.
Class: Metabolism > Energy metabolism

[Reactions]
  Succinate + Quinone => Fumarate + Hydroquinone. Quinone + Succinate <=> Hydroquinone + Fumarate (R02164, EC 1.3.5.1). Catalysed by succinate dehydrogenase flavoprotein subunit: EW640_00050; succinate dehydrogenase iron-sulfur subunit: EW640_00045; succinate dehydrogenase cytochrome b subunit: sdhC (EW640_00060); succinate dehydrogenase membrane anchor subunit: EW640_00055.

[Other genes on the map]
  EW640_06245: NAD(P)/FAD-dependent oxidoreductase [K03885; EC 1.6.5.9]
  EW640_03675: Rieske (2Fe-2S) protein [K03890; EC 7.1.1.8]
  EW640_03680: ubiquinol-cytochrome c reductase cytochrome b subunit [K03891; EC 7.1.1.8]
  EW640_03670: c-type cytochrome [K03889; EC 7.1.1.8]
  EW640_03125: protoheme IX farnesyltransferase [K02257; EC 2.5.1.141]
  EW640_03685: cytochrome c oxidase subunit 4 [K27109; EC 7.1.1.9]
  EW640_03665: heme-copper oxidase subunit III [K02276; EC 7.1.1.9]
  ctaD (EW640_03690): cytochrome c oxidase subunit I [K02274; EC 7.1.1.9]
  coxB (EW640_03695): cytochrome c oxidase subunit II [K02275; EC 7.1.1.9]
  EW640_03135: heme A synthase [K02259; EC 1.17.99.9]
  cydB (EW640_02075): cytochrome d ubiquinol oxidase subunit II [K00426; EC 7.1.1.7]
  EW640_04725: F0F1 ATP synthase subunit alpha [K02111; EC 7.1.2.2, 7.2.2.1]
  atpD (EW640_04715): F0F1 ATP synthase subunit beta [K02112; EC 7.1.2.2, 7.2.2.1]
  EW640_04720: F0F1 ATP synthase subunit gamma [K02115]
  EW640_04730: F0F1 ATP synthase subunit delta [K02113]
  EW640_04710: F0F1 ATP synthase subunit epsilon [K02114]
  atpB (EW640_04745): ATP synthase F0 subunit A [K02108]
  EW640_04735: F0F1 ATP synthase subunit B [K02109]
  atpE (EW640_04740): F0F1 ATP synthase subunit C [K02110]
  EW640_13720: inorganic diphosphatase [K01507; EC 3.6.1.1]
  EW640_08270: RNA degradosome polyphosphate kinase [K00937; EC 2.7.4.1]
  ppk2 (EW640_02365): polyphosphate kinase 2 [K22468; EC 2.7.4.34]
  ppk2 (EW640_07675): polyphosphate kinase 2 [K22468; EC 2.7.4.34]

[Modules complete in this genome]
  Succinate dehydrogenase, prokaryotes (M00149)
  Cytochrome bc1 complex respiratory unit (M00151)
  Cytochrome c oxidase, prokaryotes (M00155)
  F-type ATPase, prokaryotes and chloroplasts (M00157)
